A KEGG organism pathway
Organism: Sturnus vulgaris (common starling) (Eukaryotes > Animals > Birds > Passeriformes)
Genes are placed on KEGG's reference pathway by orthology. The organism may not use every step.

Interactions and regulation (reference wiring, genes placed by orthology)
  106850023 [TLR1] binds TLR2.
  TLR2 activates RAC1 and the complex of MYD88 + TOLLIP + TIRAP.
  RAC1 activates PIK3CB group (PIK3CB, PIK3CA, PIK3CD, PIK3R3, PIK3R1, PIK3R2).
  PIK3CB group indirectly activates AKT1/AKT3.
  AKT1/AKT3 indirectly activates NFKB1/RELA.
  NFKB1/RELA induces expression of 106862417 [IL1B], IL6, IL12B, 106858353 [IL8]/106858354 [IL8]/106858358 [IL8], 106856257 [CCL5] and 106865258 [CCL3].
  LY96 binds TLR4.
  TLR4 activates MYD88.
  MYD88 activates IRAK4 and FADD.
  FADD activates 106855086 [CASP8]/106855095 [CASP8].
  IRAK4 activates TRAF6.
  TRAF6 activates MAP3K7 and IRF5.
  MAP3K7 activates IKBKB, MAP2K3/MAP2K6 and MAP2K4/MAP2K7 by phosphorylation.
  IKBKB phosphorylates NFKBIA.
  NFKBIA inhibits NFKB1/RELA.
  MAP2K4/MAP2K7 phosphorylates MAPK8/MAPK10/MAPK9.
  MAPK8/MAPK10/MAPK9 phosphorylates FOS/JUN.
  FOS/JUN induces expression of 106862417 [IL1B], IL6, IL12B, 106858353 [IL8]/106858354 [IL8]/106858358 [IL8], 106856257 [CCL5] and 106865258 [CCL3].
  MAP2K3/MAP2K6 phosphorylates MAPK13 group (MAPK13, MAPK14, MAPK12, MAPK11).
  MAPK13 group activates FOS/JUN.
  IRF5 induces expression of 106862417 [IL1B], IL6, IL12B, 106858353 [IL8]/106858354 [IL8]/106858358 [IL8], 106856257 [CCL5], 106865258 [CCL3], 106863721 [IFNA] and 106865001 [IFNB].
  106850051 [TLR6] binds TLR2.
  The complex of MYD88 + TIRAP activates TRAF6.
  TAB1 binds TAB2 and MAP3K7.
  The complex of IKBKB + CHUK activates NFKB1.
  TLR5 activates MYD88.
  RIPK1 inhibits TRAF6.
  MAP3K8 inhibits NFKB1.
  MAP3K8 phosphorylates MAP2K1/MAP2K2.
  MAP2K1/MAP2K2 phosphorylates MAPK1.
  MAPK1 activates FOS/JUN.
  TLR3 activates TICAM1.
  TICAM1 activates TRAF3 and the complex of TRAF6 + RIPK1.
  The complex of TRAF6 + RIPK1 activates MAP3K7.
  TRAF3 activates the complex of TBK1 + IKBKE.
  The complex of TBK1 + IKBKE activates IRF7 by phosphorylation.
  IRF7 induces expression of 106863721 [IFNA] and 106865001 [IFNB].
  TLR7 binds MYD88.
  IRAK4 binds TRAF6.
  TRAF6 activates IRF7 by phosphorylation.
  SPP1 activates IRF7.
  CHUK phosphorylates IRF7.
  106863721 [IFNA] activates IFNAR1/IFNAR2.
  IFNAR1/IFNAR2 activates JAK1.
  JAK1 activates the complex of STAT2 + STAT1.
  106865001 [IFNB] activates IFNAR1/IFNAR2.

Genes
  PIK3CB (106849578): phosphatidylinositol 4,5-bisphosphate 3-kinase catalytic subunit beta isoform [K00922; EC 2.7.1.153]
  PIK3CA (106850308): phosphatidylinositol 4,5-bisphosphate 3-kinase catalytic subunit alpha isoform [K00922; EC 2.7.1.153]
  PIK3CD (106858869): phosphatidylinositol 4,5-bisphosphate 3-kinase catalytic subunit delta isoform isoform X1 [K00922; EC 2.7.1.153]
  CTSK (106862381): cathepsin K [K01371; EC 3.4.22.38]
  FADD (106854799): FAS-associated death domain protein [K02373]
  NFKB1 (106852538): nuclear factor NF-kappa-B p105 subunit isoform X1 [K02580]
  PIK3R3 (106850601): phosphatidylinositol 3-kinase regulatory subunit gamma isoform X1 [K02649]
  PIK3R1 (106856206): phosphatidylinositol 3-kinase regulatory subunit alpha isoform X1 [K02649]
  PIK3R2 (106857134): phosphatidylinositol 3-kinase regulatory subunit beta [K02649]
  RIPK1 (106850789): receptor-interacting serine/threonine-protein kinase 1 [K02861; EC 2.7.11.1]
  CD40 (106860881): tumor necrosis factor receptor superfamily member 5 [K03160]
  TRAF3 (106850535): TNF receptor-associated factor 3 [K03174]
  TRAF6 (106851517): TNF receptor-associated factor 6 [K03175; EC 2.3.2.27]
  MAP2K1 (106852168): dual specificity mitogen-activated protein kinase kinase 1 [K04368; EC 2.7.12.2]
  MAP2K2 (106859747): dual specificity mitogen-activated protein kinase kinase 2 [K04369; EC 2.7.12.2]
  MAPK1 (106864856): mitogen-activated protein kinase 1 [K04371; EC 2.7.11.24]
  FOS (106861661): proto-oncogene c-Fos [K04379]
  RAC1 (106849088): ras-related C3 botulinum toxin substrate 1 isoform X1 [K04392]
  106855086: caspase-8-like [K04398; EC 3.4.22.61]
  106855095: caspase-8-like [K04398; EC 3.4.22.61]
  TAB1 (106858544): TGF-beta-activated kinase 1 and MAP3K7-binding protein 1 [K04403]
  TAB2 (106858498): TGF-beta-activated kinase 1 and MAP3K7-binding protein 2 isoform X1 [K04404]
  MAP3K8 (106855578): mitogen-activated protein kinase kinase kinase 8 [K04415; EC 2.7.11.25]
  MAP3K7 (106856231): mitogen-activated protein kinase kinase kinase 7 isoform X1 [K04427; EC 2.7.11.25]
  MAP2K4 (106859512): dual specificity mitogen-activated protein kinase kinase 4 [K04430; EC 2.7.12.2]
  MAP2K7 (106864315): dual specificity mitogen-activated protein kinase kinase 7 [K04431; EC 2.7.12.2]
  MAP2K3 (106849913): dual specificity mitogen-activated protein kinase kinase 3 isoform X1 [K04432; EC 2.7.12.2]
  MAP2K6 (106856971): dual specificity mitogen-activated protein kinase kinase 6 isoform X1 [K04433; EC 2.7.12.2]
  MAPK8 (106852620): mitogen-activated protein kinase 8 isoform X1 [K04440; EC 2.7.11.24]
  MAPK10 (106855713): mitogen-activated protein kinase 10 isoform X1 [K04440; EC 2.7.11.24]
  MAPK9 (106859575): mitogen-activated protein kinase 9 isoform X1 [K04440; EC 2.7.11.24]
  MAPK13 (106851053): mitogen-activated protein kinase 13 [K04441; EC 2.7.11.24]
  MAPK14 (106851054): mitogen-activated protein kinase 14 isoform X1 [K04441; EC 2.7.11.24]
  MAPK12 (106854081): mitogen-activated protein kinase 12 isoform X1 [K04441; EC 2.7.11.24]
  MAPK11 (106854082): mitogen-activated protein kinase 11 [K04441; EC 2.7.11.24]
  JUN (106849741): transcription factor AP-1 [K04448]
  AKT1 (106850505): RAC-alpha serine/threonine-protein kinase [K04456; EC 2.7.11.1]
  AKT3 (106854253): RAC-gamma serine/threonine-protein kinase isoform X1 [K04456; EC 2.7.11.1]
  CHUK (106856724): inhibitor of nuclear factor kappa-B kinase subunit alpha isoform X1 [K04467; EC 2.7.11.10]
  106862417: interleukin-1 receptor antagonist protein-like [K04519]
  MYD88 (106851574): myeloid differentiation primary response protein MyD88 [K04729]
  IRAK4 (106850081): interleukin-1 receptor-associated kinase 4 isoform X1 [K04733; EC 2.7.11.1]
  NFKBIA (106862084): NF-kappa-B inhibitor alpha [K04734]
  RELA (106863554): transcription factor p65 [K04735]
  IFNAR1 (106861764): interferon receptor 1 [K05130]
  IFNAR2 (106861762): interferon receptor 2 [K05131]
  106850023: toll-like receptor 1 [K05398]
  LY96 (106857447): lymphocyte antigen 96 [K05400]
  TLR3 (106861347): toll-like receptor 3 [K05401]
  TOLLIP (106862487): toll-interacting protein [K05402]
  TIRAP (106860768): toll/interleukin-1 receptor domain-containing adapter protein [K05403]
  TLR7 (106864674): toll-like receptor 7 [K05404]
  IL6 (106863974): interleukin-6 [K05405]
  106865258: C-C motif chemokine 3 [K05408]
  TBK1 (106860662): serine/threonine-protein kinase TBK1 [K05410; EC 2.7.11.10]
  CD80 (106857016): T-lymphocyte activation antigen CD80 [K05412]
  CD86 (106857823): T-lymphocyte activation antigen CD86 [K05413]
  106863721: interferon alpha [K05414]
  106865001: interferon beta [K05415]
  IL12B (106860454): interleukin 12B [K05425]
  TICAM1 (106859681): toll-like receptor adapter molecule 1 [K05842]
  SPP1 (106854825): secreted phosphoprotein 1 [K06250]
  IKBKB (106862058): inhibitor of nuclear factor kappa-B kinase subunit beta [K07209; EC 2.7.11.10]
  IKBKE (106850985): inhibitor of nuclear factor kappa-B kinase subunit epsilon [K07211; EC 2.7.11.10]
  IRF5 (106861999): interferon regulatory factor 5 [K09446]
  IRF7 (106851530): interferon regulatory factor 7 isoform X1 [K09447]
  106858353: interleukin-8-like [K10030]
  106858354: interleukin-8-like [K10030]
  106858358: interleukin-8-like [K10030]
  TLR2 (106861726): toll-like receptor 2 isoform X1 [K10159]
  TLR4 (106851398): toll-like receptor 4 [K10160]
  TLR5 (106853945): toll-like receptor 5 [K10168]
  106850051: toll-like receptor 6 [K10169]
  JAK1 (106849721): tyrosine-protein kinase JAK1 [K11217; EC 2.7.10.2]
  STAT1 (106855910): signal transducer and activator of transcription 1-alpha\/beta [K11220]
  STAT2 (106863158): signal transducer and activator of transcription 2 [K11221]
  106856257: C-C motif chemokine 5 [K12499]

The pathway described above: Toll-like receptor signaling pathway - Sturnus vulgaris (common starling)
KEGG pathway svg04620
Class: Organismal Systems > Immune system
